# Arginine and proline metabolism - Methylobacter sp. S3L5C
KEGG pathway mesl00330
Organism: Methylobacter sp. S3L5C (Prokaryotes > Bacteria > other Gammaproteobacteria > Methylobacter)
The steps and any description are KEGG's general ones. This genome's genes are matched to them by orthology.
Class: Metabolism > Amino acid metabolism

Proline biosynthesis, glutamate => proline (module M00015, complete in this genome):
Step 1: L-Glutamate => L-Glutamyl 5-phosphate. ATP + L-Glutamate <=> ADP + L-Glutamyl 5-phosphate (R00239, EC 2.7.2.11). Catalysed by glutamate 5-kinase: KKZ03_01995.
Step 2: L-Glutamyl 5-phosphate => L-Glutamate 5-semialdehyde. L-Glutamate 5-semialdehyde + Orthophosphate + NADP+ <=> L-Glutamyl 5-phosphate + NADPH + H+ (R03313, EC 1.2.1.41). Catalysed by glutamate-5-semialdehyde dehydrogenase: KKZ03_17730.
Step 3: L-Glutamate 5-semialdehyde <=> (S)-1-Pyrroline-5-carboxylate. L-Glutamate 5-semialdehyde <=> (S)-1-Pyrroline-5-carboxylate + H2O (R03314). Non-enzymatic.
Step 4: (S)-1-Pyrroline-5-carboxylate <=> L-Proline. L-Proline + NADP+ <=> (S)-1-Pyrroline-5-carboxylate + NADPH + H+ (R01251, EC 1.5.1.2). Catalysed by pyrroline-5-carboxylate reductase: KKZ03_04800.

Polyamine biosynthesis, arginine => agmatine => putrescine => spermidine (module M00133, partly present):
Step 1: L-Arginine => Agmatine. L-Arginine <=> Agmatine + CO2 (R00566, EC 4.1.1.19). Catalysed by arginine decarboxylase: speA (KKZ03_09320).
Step 2: Agmatine => Putrescine. Reaction R01157. No gene is listed for this step.
Step 3: New starting compound: S-Adenosyl-L-methionine => S-Adenosylmethioninamine. S-Adenosyl-L-methionine + H+ <=> S-Adenosylmethioninamine + CO2 (R00178, EC 4.1.1.50). Catalysed by S-adenosylmethionine decarboxylase: speD (KKZ03_18845).
Step 4: S-Adenosylmethioninamine + Putrescine => Spermidine. S-Adenosylmethioninamine + Putrescine <=> 5'-Methylthioadenosine + Spermidine (R01920, EC 2.5.1.16). Catalysed by spermidine synthase: KKZ03_08575, speE (KKZ03_09315).

Proline metabolism (module M00972, partly present):
Step 1: L-Ornithine <=> L-Glutamate 5-semialdehyde. L-Ornithine + 2-Oxoglutarate <=> L-Glutamate 5-semialdehyde + L-Glutamate (R00667, EC 2.6.1.13). Catalysed by ornithine--oxo-acid transaminase: KKZ03_12970.
Step 2: L-Glutamate 5-semialdehyde <=> (S)-1-Pyrroline-5-carboxylate. L-Glutamate 5-semialdehyde <=> (S)-1-Pyrroline-5-carboxylate + H2O (R03314). Non-enzymatic.
Step 3: (S)-1-Pyrroline-5-carboxylate <=> L-Proline. L-Proline + NAD+ <=> (S)-1-Pyrroline-5-carboxylate + NADH + H+ (R01248, EC 1.5.1.2). Catalysed by pyrroline-5-carboxylate reductase: KKZ03_04800. Alternatively: Reaction R01251 (KKZ03_04800), as in step 4 of module M00015.
Step 4: L-Proline => (S)-1-Pyrroline-5-carboxylate. Reaction R01253. No gene is listed for this step.

Further reactions:
* L-Ornithine => Putrescine. L-Ornithine <=> Putrescine + CO2 (R00670, EC 4.1.1.17). Catalysed by ornithine decarboxylase: KKZ03_08780.
* N-Carbamoylputrescine => Putrescine. N-Carbamoylputrescine + H2O <=> Putrescine + CO2 + Ammonia (R01152, EC 3.5.1.53). Catalysed by N-carbamoylputrescine amidase: KKZ03_18475.
* Carboxyspermidine => Spermidine. Carboxyspermidine <=> Spermidine + CO2 (R09081, EC 4.1.1.96). Catalysed by carboxynorspermidine decarboxylase: KKZ03_00640, nspC (KKZ03_08080).
* Creatinine => N-Methylhydantoin. Creatinine + H2O <=> N-Methylhydantoin + Ammonia (R02922, EC 3.5.4.21). Catalysed by cytosine/creatinine deaminase: KKZ03_20335.
* L-1-Pyrroline-3-hydroxy-5-carboxylate => Hydroxyproline. Hydroxyproline + NAD+ <=> L-1-Pyrroline-3-hydroxy-5-carboxylate + NADH + H+ (R03291, EC 1.5.1.2). Catalysed by pyrroline-5-carboxylate reductase: KKZ03_04800.
* L-1-Pyrroline-3-hydroxy-5-carboxylate => Hydroxyproline. Hydroxyproline + NADP+ <=> L-1-Pyrroline-3-hydroxy-5-carboxylate + NADPH + H+ (R03293, EC 1.5.1.2). Catalysed by pyrroline-5-carboxylate reductase: KKZ03_04800.
* L-erythro-4-Hydroxyglutamate => (4R)-4-Hydroxy-2-oxoglutarate. L-erythro-4-Hydroxyglutamate + 2-Oxoglutarate <=> (4R)-4-Hydroxy-2-oxoglutarate + L-Glutamate (R05052, EC 2.6.1.1). Catalysed by aspartate aminotransferase: KKZ03_16805.
* Peptide => L-Proline. Peptide + H2O <=> L-Proline + Peptide (R00135, EC 3.4.11.5). Catalysed by proline iminopeptidase: pip (KKZ03_02625).
* Carboxynorspermidine => Norspermidine. Carboxynorspermidine <=> Norspermidine + CO2 (R09082, EC 4.1.1.96). Catalysed by carboxynorspermidine decarboxylase: KKZ03_00640, nspC.

Modules complete in this genome:
* Proline biosynthesis, glutamate => proline (M00015)
